DUMP biosynthesis in Kytococcus schroeteri

Class: Pyrimidine metabolism. Proteins placed by automatic annotation (unreviewed entries).

Sub-pathway: dUMP from dCTP
Step 1 of 1: dCTP deaminase (dUMP-forming) (EC 3.5.4.30). Genes: dcd (CYJ76_02835, A0A2I1PCY7)
  dCTP + 2 H2O = dUMP + NH4(+) + diphosphate [RHEA:19205]

Sub-pathway: dUMP from dCTP (dUTP route)
Step 2 of 2: dUTP diphosphatase (EC 3.6.1.23). Genes: dut (CYJ76_06540, A0A2I1PAS4)
  dUTP + H2O = dUMP + diphosphate + H(+) [RHEA:10248]
